Organism: Zea mays. Proteins placed by automatic annotation (unreviewed entries).

Member: molybdopterin synthase (EC 2.8.1.12). Genes: B6TYR9, C0PD54
  2 [molybdopterin-synthase sulfur-carrier protein]-C-terminal-Gly-aminoethanethioate + cyclic pyranopterin phosphate + H2O = molybdopterin + 2 [molybdopterin-synthase sulfur-carrier protein]-C-terminal Gly-Gly + 2 H(+) [RHEA:26333]
Member: molybdopterin molybdotransferase (EC 2.10.1.1); molybdopterin adenylyltransferase (EC 2.7.7.75). Genes: C0P3Y1
  adenylyl-molybdopterin + molybdate = Mo-molybdopterin + AMP + H(+) [RHEA:35047]
  molybdopterin + ATP + H(+) = adenylyl-molybdopterin + diphosphate [RHEA:31331]
Member: molybdopterin-synthase adenylyltransferase (EC 2.7.7.80); molybdopterin synthase sulfurtransferase (EC 2.8.1.11). Genes: MOCS3 (C0P5P8), LOC103638013 (A0A804QXA6)
  [molybdopterin-synthase sulfur-carrier protein]-C-terminal Gly-Gly + ATP + H(+) = [molybdopterin-synthase sulfur-carrier protein]-C-terminal Gly-Gly-AMP + diphosphate [RHEA:43616]
  [molybdopterin-synthase sulfur-carrier protein]-C-terminal Gly-Gly-AMP + S-sulfanyl-L-cysteinyl-[cysteine desulfurase] + AH2 = [molybdopterin-synthase sulfur-carrier protein]-C-terminal-Gly-aminoethanethioate + L-cysteinyl-[cysteine desulfurase] + A + AMP + 2 H(+) [RHEA:48612]
Member: cyclic pyranopterin monophosphate synthase (EC 4.6.1.17). Genes: B4FJH5, B6T8G4, C0P4H9
  (8S)-3',8-cyclo-7,8-dihydroguanosine 5'-triphosphate = cyclic pyranopterin phosphate + diphosphate [RHEA:49580]
Member: cyclic pyranopterin monophosphate synthase (EC 4.6.1.17); GTP 3',8-cyclase (EC 4.1.99.22). Genes: B4FP37
  (8S)-3',8-cyclo-7,8-dihydroguanosine 5'-triphosphate = cyclic pyranopterin phosphate + diphosphate [RHEA:49580]
  GTP + AH2 + S-adenosyl-L-methionine = (8S)-3',8-cyclo-7,8-dihydroguanosine 5'-triphosphate + 5'-deoxyadenosine + L-methionine + A + H(+) [RHEA:49576]
Other members. Genes: LOC100281638 (A0A0B4J391), Zm00001eb182270 (A0A1D6Q3A5), Zm00001eb067470 (A0A804M8V5), LOC100282527 (A0A804MF42), LOC100191959 (A0A804NV72), LOC100284923 (A0A804P4K5), LOC100272516 (A0A804PJ17), LOC103638013 (A0A804QZT3), LOC100382050 (A0A804RNL8)

Pathway: molybdopterin biosynthesis (cofactor biosynthesis) in Zea mays.
